Chloroalkane and chloroalkene degradation - Methanogenium organophilum
KEGG pathway mou00625
Organism: Methanogenium organophilum (Prokaryotes > Archaea > Methanobacteriota > Methanogenium)
Genes are placed on KEGG's reference pathway by orthology. The organism may not use every step.
Class: Metabolism > Xenobiotics biodegradation and metabolism

Reactions:
  trans-3-Chloro-2-propene-1-ol => trans-3-Chloroallyl aldehyde. trans-3-Chloro-2-propene-1-ol + NAD+ <=> trans-3-Chloroallyl aldehyde + NADH + H+ (R05233, EC 1.1.1.1). Catalysed by alcohol dehydrogenase: OU421_08625.
  cis-3-Chloro-2-propene-1-ol => cis-3-Chloroallyl aldehyde. cis-3-Chloro-2-propene-1-ol + NAD+ <=> cis-3-Chloroallyl aldehyde + NADH + H+ (R05234, EC 1.1.1.1). Catalysed by alcohol dehydrogenase: OU421_08625.
  Acetylene => Ethylene. Acetylene + Reduced ferredoxin + 2 H+ + ATP + H2O <=> Ethylene + Oxidized ferredoxin + ADP + Orthophosphate (R05496, EC 1.18.6.1). Catalysed by nitrogenase molybdenum-iron protein alpha chain: nifD (OU421_05320); nitrogenase iron protein NifH: cfbC (OU421_04180), nifH (OU421_05305); nitrogenase molybdenum-iron protein beta chain: OU421_05325.
